Organism: Endozoicomonas euniceicola EF212, genome GCF_025562755.1 (Gammaproteobacteria); 8 of 12 orthologous groups of one pathway present.

- RlmE, 23S rRNA U2552 (ribose-2'-O)-methylase RlmE/FtsJ (COG0293; EC 2.1.1.166): NX720_RS14890 (WP_262595592.1, 217 aa)
- RlmF, 23S rRNA A1618 N6-methylase RlmF (COG3129; EC 2.1.1.181): NX720_RS04740 (WP_262599741.1, 318 aa)
- RlmH, 23S rRNA pseudoU1915 N3-methylase RlmH (COG1576; EC 2.1.1.177): NX720_RS06310 (WP_262600142.1, 155 aa)
- RlmK, 23S rRNA G2069 N7-methylase RlmK or C1962 C5-methylase RlmI (COG1092; EC 2.1.1.264): NX720_RS01700 (WP_262598975.1, 105 aa), NX720_RS01725 (WP_262598982.1, 40 aa), NX720_RS01790 (WP_262598997.1, 70 aa), NX720_RS01800 (WP_262601715.1, 74 aa), NX720_RS01830 (WP_262599007.1, 78 aa), NX720_RS01840 (WP_262599010.1, 93 aa), NX720_RS01875 (WP_262599021.1, 93 aa), NX720_RS01920 (WP_262599033.1, 722 aa), NX720_RS12310 (WP_262601397.1, 397 aa)
- RlmL, 23S rRNA G2445 N2-methylase RlmL (COG0116; EC 2.1.1.173): NX720_RS01920 (WP_262599033.1, 722 aa)
- RlmN, 23S rRNA A2503 and tRNA A37 adenine C2-methylase RlmN (COG0820; EC 2.1.1.192): NX720_RS22210 (WP_262597593.1, 381 aa)
- RlhA, 23S rRNA C2501 and tRNA U34 5'-hydroxylation protein RlhA/YrrN/YrrO (COG0826): NX720_RS03560 (WP_262599427.1, 297 aa), NX720_RS03565 (WP_262599429.1, 340 aa), NX720_RS10295 (WP_262601021.1, 440 aa)
- RluA, 23S rRNA- or tRNA-specific pseudouridine synthase RluA (COG0564; EC 5.4.99.28;EC 5.4.99.29): NX720_RS01570 (WP_262598949.1, 337 aa), NX720_RS02960 (WP_262599284.1, 319 aa), NX720_RS07615 (WP_262600462.1, 237 aa), NX720_RS09995 (WP_262600967.1, 269 aa), NX720_RS22040 (WP_262597544.1, 382 aa)
Not found in this genome: RlmJ (COG2961), RlmM (COG2933), MrnC (COG1939), YhaM (COG3481)

Pathway or system: 23S rRNA modification.
